PlantSEED subsystem: Unsaturated Fatty Acid biosynthesis

Organism: Erythranthe guttata. PlantSEED functional roles with their genes and reactions; genes were assigned by protein similarity to curated Arabidopsis enzymes.

3-hydroxyacyl-[acyl-carrier-protein] dehydratase, FabZ form (EC 4.2.1.59)
  genes: Migut.B00624.1
  R-3-hydroxy-cis-vaccenoyl-ACPs <=> H2O + a cis-vaccen-2-enoyl-[acp]
  (R)-3-Hydroxydecanoyl-[acyl-carrier protein] <=> H2O + Trans-D2-decenoyl-ACPs
  R-3-Hydroxypalmitoyl-ACPs <=> H2O + H+ + (2E)-Hexadecenoyl-[acp]
  D-3-Hydroxydodecanoyl-[acp] <=> H2O + (2E)-Dodecenoyl-[acp]
  3-Hydroxy-octanoyl-ACPs <=> H2O + (2E)-Octenoyl-[acp]
  D-3-Hydroxyhexanoyl-[acp] <=> H2O + (2E)-Hexenoyl-[acp]
  Beta-3-hydroxybutyryl-ACPs <=> H2O + Crotonyl-ACPs
  HMA <=> H2O + (2E)-Tetradecenoyl-[acp]
  R-3-hydroxystearoyl-ACPs <=> H2O + (2E)-Octadecenoyl-[acp]
3-oxoacyl-[acyl-carrier protein] reductase (EC 1.1.1.100)
  genes: Migut.K00696.1
  NADP + (R)-3-Hydroxydecanoyl-[acyl-carrier protein] <=> NADPH + H+ + 3-oxodecanoyl-acp
  NADP + R-3-hydroxy-cis-vaccenoyl-ACPs <=> NADPH + H+ + 3-oxo-cis-vaccenoyl-ACPs
  NADPH + H+ + Acetoacetyl-ACP <=> NADP + Beta-3-hydroxybutyryl-ACPs
  NADP + D-3-Hydroxydodecanoyl-[acp] <=> NADPH + 3-oxododecanoyl-acp
  NADP + R-3-hydroxystearoyl-ACPs <=> NADPH + H+ + 3-Oxostearoyl-[acp]
  NADP + D-3-Hydroxyhexanoyl-[acp] <=> NADPH + 3-Oxohexanoyl-[acp]
  NADP + 3-Hydroxy-octanoyl-ACPs <=> NADPH + H+ + 3-oxooctanoyl-acp
  NADP + HMA <=> NADPH + 3-oxotetradecanoyl-acp
  NADP + R-3-Hydroxypalmitoyl-ACPs <=> NADPH + H+ + 3-oxohexadecanoyl-acp
Oleoyl-[acyl carrier protein] thioesterase (EC 3.1.2.14)
  genes: Migut.N00629.1, Migut.K00469.1, Migut.L01017.1, Migut.D01277.1
  H2O + H+ + Oleoyl-ACPs <=> Oleate + ACP
  H2O + Cis-vaccenoyl-ACPs <=> H+ + ACP + (Z)-11-octadecenoic acid
3-oxoacyl-[acyl-carrier-protein] synthase, KASII (EC 2.3.1.179)
  genes: Migut.L01589.1, Migut.J00897.1
  2 H+ + Malonyl-CoA + Palmitoyl-ACP <=> CoA + CO2 + 3-Oxostearoyl-[acp]

Class: Fatty acids

MetaCyc pathways covered: palmitoleate biosynthesis II (plants and bacteria); cis-vaccenate biosynthesis